One carbon pool by folate - Anolis sagrei ordinatus (Brown anole)
KEGG pathway asao00670
Organism: Anolis sagrei ordinatus (Brown anole) (Eukaryotes > Animals > Reptiles > Squamata)
Genes are placed on KEGG's reference pathway by orthology. The organism may not use every step.
Class: Metabolism > Metabolism of cofactors and vitamins

[C1-unit interconversion, eukaryotes (module M00141, complete in this genome)]
Step 1: Tetrahydrofolate <=> 5,10-Methylenetetrahydrofolate. 5,10-Methylenetetrahydrofolate + Glycine + H2O <=> Tetrahydrofolate + L-Serine (R00945, EC 2.1.2.1). Catalysed by glycine hydroxymethyltransferase: SHMT2 (132767731), SHMT1 (132781562).
Step 2: 5,10-Methylenetetrahydrofolate <=> 5,10-Methenyltetrahydrofolate. 5,10-Methylenetetrahydrofolate + NADP+ <=> 5,10-Methenyltetrahydrofolate + NADPH (R01220, EC 1.5.1.5). Catalysed by methylenetetrahydrofolate dehydrogenase (NADP+) / methenyltetrahydrofolate cyclohydrolase / formyltetrahydrofolate synthetase: MTHFD1 (132761444). Alternatively: 5,10-Methylenetetrahydrofolate + NAD+ <=> 5,10-Methenyltetrahydrofolate + NADH (R01218, EC 1.5.1.15). Catalysed by methylenetetrahydrofolate dehydrogenase(NAD+) / 5,10-methenyltetrahydrofolate cyclohydrolase: MTHFD2L (132778417), MTHFD2 (132782660).
Step 3: 5,10-Methenyltetrahydrofolate <=> 10-Formyltetrahydrofolate. 5,10-Methenyltetrahydrofolate + H2O <=> 10-Formyltetrahydrofolate + H+ (R01655, EC 3.5.4.9). Catalysed by methylenetetrahydrofolate dehydrogenase (NADP+) / methenyltetrahydrofolate cyclohydrolase / formyltetrahydrofolate synthetase: MTHFD1; methylenetetrahydrofolate dehydrogenase(NAD+) / 5,10-methenyltetrahydrofolate cyclohydrolase: MTHFD2L, MTHFD2.
Step 4: 10-Formyltetrahydrofolate <=> Tetrahydrofolate. Tetrahydrofolate + Formate + ATP <=> ADP + Orthophosphate + 10-Formyltetrahydrofolate (R00943, EC 6.3.4.3). Catalysed by methylenetetrahydrofolate dehydrogenase (NADP+) / methenyltetrahydrofolate cyclohydrolase / formyltetrahydrofolate synthetase: MTHFD1; monofunctional C1-tetrahydrofolate synthase, mitochondrial: MTHFD1L (132761057).

[Methionine degradation (module M00035, complete in this genome)]
Step 1: L-Methionine => S-Adenosyl-L-methionine. Orthophosphate + Diphosphate + S-Adenosyl-L-methionine <=> ATP + L-Methionine + H2O (R00177, EC 2.5.1.6). Catalysed by S-adenosylmethionine synthetase: MAT2B (132768773), MAT1A (132771261), MAT2A (132782295).
Step 2: S-Adenosyl-L-methionine => S-Adenosyl-L-homocysteine. S-Adenosyl-L-methionine + DNA cytosine <=> S-Adenosyl-L-homocysteine + 5-Methylcytosine in DNA (R04858, EC 2.1.1.37). Catalysed by DNA (cytosine-5)-methyltransferase 1: DNMT1 (132767906); DNA (cytosine-5)-methyltransferase 3: DNMT3A (132761714).
Step 3: S-Adenosyl-L-homocysteine => L-Homocysteine. S-Adenosyl-L-homocysteine + H2O <=> Adenosine + L-Homocysteine (R00192, EC 3.13.2.1). Catalysed by adenosylhomocysteinase: AHCY (132773236), AHCYL1 (132773788), AHCYL2 (132775635).
Step 4: L-Serine + L-Homocysteine => L-Cystathionine. L-Serine + L-Homocysteine <=> L-Cystathionine + H2O (R01290, EC 4.2.1.22). Catalysed by cystathionine beta-synthase: 132770008, 132771809.

[Betaine biosynthesis, choline => betaine (module M00555, complete in this genome)]
Step 1: Choline => Betaine aldehyde. Choline + Acceptor <=> Betaine aldehyde + Reduced acceptor (R01025, EC 1.1.99.1). Catalysed by choline dehydrogenase: CHDH (132769270).
Step 2: Betaine aldehyde => Betaine. Betaine aldehyde + NAD+ + H2O <=> Betaine + NADH + 2 H+ (R02565, EC 1.2.1.8). Catalysed by aldehyde dehydrogenase family 7 member A1: ALDH7A1 (132767248). Alternatively: Betaine aldehyde + NADP+ + H2O <=> Betaine + NADPH + 2 H+ (R02566, EC 1.2.1.8). Catalysed by aldehyde dehydrogenase family 7 member A1: ALDH7A1.

[Betaine metabolism, animals, betaine => glycine (module M00974, complete in this genome)]
Step 1: Betaine => N,N-Dimethylglycine. Betaine + L-Homocysteine <=> N,N-Dimethylglycine + L-Methionine (R02821, EC 2.1.1.5). Catalysed by betaine-homocysteine S-methyltransferase: 132767046.
Step 2: N,N-Dimethylglycine => Sarcosine. N,N-Dimethylglycine + Tetrahydrofolate + Electron-transferring flavoprotein <=> Sarcosine + 5,10-Methylenetetrahydrofolate + Reduced electron-transferring flavoprotein (R01565, EC 1.5.8.4). Catalysed by dimethylglycine dehydrogenase: DMGDH (132767047).
Step 3: Sarcosine => Glycine. Sarcosine + Tetrahydrofolate + Electron-transferring flavoprotein <=> Glycine + 5,10-Methylenetetrahydrofolate + Reduced electron-transferring flavoprotein (R00611, EC 1.5.8.3). Catalysed by sarcosine dehydrogenase: SARDH (132763715).

[Further reactions]
  L-Cystathionine => L-Cysteine. L-Cystathionine + H2O <=> L-Cysteine + Ammonia + 2-Oxobutanoate (R01001, EC 4.4.1.1). Catalysed by cystathionine gamma-lyase: CTH (132774037).
  5-Methyltetrahydrofolate <=> Tetrahydrofolate. 5-Methyltetrahydrofolate + L-Homocysteine <=> Tetrahydrofolate + L-Methionine (R00946, EC 2.1.1.13). Catalysed by 5-methyltetrahydrofolate--homocysteine methyltransferase: MTR (132761210).
  Tetrahydrofolate <=> 5,10-Methylenetetrahydrofolate. [Protein]-S8-aminomethyldihydrolipoyllysine + Tetrahydrofolate <=> Dihydrolipoylprotein + 5,10-Methylenetetrahydrofolate + Ammonia (R04125, EC 2.1.2.10). Catalysed by glycine cleavage system T protein (aminomethyltransferase): AMT (132769089).
  5,10-Methylenetetrahydrofolate => 5-Methyltetrahydrofolate. 5-Methyltetrahydrofolate + NADP+ <=> 5,10-Methylenetetrahydrofolate + NADPH + H+ (R01224, EC 1.5.1.53). Catalysed by methylenetetrahydrofolate reductase (NADPH): MTHFR (132764724).
  5,10-Methylenetetrahydrofolate <=> Dihydrofolate. dUMP + 5,10-Methylenetetrahydrofolate <=> Dihydrofolate + dTMP (R02101, EC 2.1.1.45). Catalysed by thymidylate synthase: TYMS (132774748).
  Dihydrofolate <=> Tetrahydrofolate. Tetrahydrofolate + NAD+ <=> Dihydrofolate + NADH + H+ (R00936, EC 1.5.1.3). Catalysed by dihydrofolate reductase: DHFR (132767107).
  Dihydrofolate <=> Tetrahydrofolate. Tetrahydrofolate + NADP+ <=> Dihydrofolate + NADPH + H+ (R00939, EC 1.5.1.3). Catalysed by dihydrofolate reductase: DHFR.
  5,10-Methenyltetrahydrofolate => Folinic acid. Folinic acid <=> 5,10-Methenyltetrahydrofolate + H2O (R02300, EC 2.1.2.10). Catalysed by glycine cleavage system T protein (aminomethyltransferase): AMT.
  Folinic acid => 5,10-Methenyltetrahydrofolate. ATP + Folinic acid + H+ <=> ADP + Orthophosphate + 5,10-Methenyltetrahydrofolate (R02301, EC 6.3.3.2). Catalysed by 5-formyltetrahydrofolate cyclo-ligase: MTHFS (132762707), 132765074.
  5,10-Methenyltetrahydrofolate <=> 5-Formiminotetrahydrofolate. 5-Formiminotetrahydrofolate + H+ <=> 5,10-Methenyltetrahydrofolate + Ammonia (R02302, EC 4.3.1.4). Catalysed by glutamate formiminotransferase / formiminotetrahydrofolate cyclodeaminase: FTCD (132780013).
  5-Formiminotetrahydrofolate <=> Tetrahydrofolate. 5-Formiminotetrahydrofolate + L-Glutamate <=> Tetrahydrofolate + N-Formimino-L-glutamate (R02287, EC 2.1.2.5). Catalysed by glutamate formiminotransferase / formiminotetrahydrofolate cyclodeaminase: FTCD.
  5,10-Methenyltetrahydrofolate => Tetrahydrofolate. 5'-Phosphoribosylglycinamide + 5,10-Methenyltetrahydrofolate + H2O <=> 5'-Phosphoribosyl-N-formylglycinamide + Tetrahydrofolate (R04326, EC 2.1.2.2). Catalysed by phosphoribosylamine--glycine ligase / phosphoribosylglycinamide formyltransferase / phosphoribosylformylglycinamidine cyclo-ligase: 132771882, GART (132771886).
  Folinic acid => Tetrahydrofolate. Folinic acid + L-Glutamate <=> Tetrahydrofolate + N-Formyl-L-glutamate (R03189, EC 2.1.2.5). Catalysed by glutamate formiminotransferase / formiminotetrahydrofolate cyclodeaminase: FTCD.
  10-Formyltetrahydrofolate => Tetrahydrofolate. 10-Formyltetrahydrofolate + NADP+ + H2O <=> Tetrahydrofolate + CO2 + NADPH + H+ (R00941, EC 1.5.1.6). Catalysed by formyltetrahydrofolate dehydrogenase: ALDH1L2 (132775865).
  10-Formyltetrahydrofolate <=> Tetrahydrofolate. 10-Formyltetrahydrofolate + 5'-Phosphoribosylglycinamide <=> Tetrahydrofolate + 5'-Phosphoribosyl-N-formylglycinamide (R04325, EC 2.1.2.2). Catalysed by phosphoribosylamine--glycine ligase / phosphoribosylglycinamide formyltransferase / phosphoribosylformylglycinamidine cyclo-ligase: 132771882, GART.
  10-Formyltetrahydrofolate <=> Tetrahydrofolate. 10-Formyltetrahydrofolate + 1-(5'-Phosphoribosyl)-5-amino-4-imidazolecarboxamide <=> Tetrahydrofolate + 1-(5'-Phosphoribosyl)-5-formamido-4-imidazolecarboxamide (R04560, EC 2.1.2.3). Catalysed by phosphoribosylaminoimidazolecarboxamide formyltransferase / IMP cyclohydrolase: ATIC (132778441).
  Glycine + S-Adenosyl-L-methionine => Sarcosine + S-Adenosyl-L-homocysteine. S-Adenosyl-L-methionine + Glycine <=> S-Adenosyl-L-homocysteine + Sarcosine (R00367, EC 2.1.1.20). Catalysed by glycine N-methyltransferase: GNMT (132761523).
  Folate => Tetrahydrofolate. Tetrahydrofolate + 2 NAD+ <=> Folate + 2 NADH + 2 H+ (R00937, EC 1.5.1.3). Catalysed by dihydrofolate reductase: DHFR.
  Folate => Tetrahydrofolate. Tetrahydrofolate + 2 NADP+ <=> Folate + 2 NADPH + 2 H+ (R00940, EC 1.5.1.3). Catalysed by dihydrofolate reductase: DHFR.
  Folate <=> Dihydrofolate. Dihydrofolate + NAD+ <=> Folate + NADH + H+ (R02235, EC 1.5.1.3). Catalysed by dihydrofolate reductase: DHFR.
  Folate <=> Dihydrofolate. Dihydrofolate + NADP+ <=> Folate + NADPH + H+ (R02236, EC 1.5.1.3). Catalysed by dihydrofolate reductase: DHFR.

[Other genes on the map]
  GLDC (132767405): glycine dehydrogenase (decarboxylating), mitochondrial [K00281; EC 1.4.4.2]
  DLD (132776579): dihydrolipoyl dehydrogenase, mitochondrial [K00382; EC 1.8.1.4]
  GCSH (132782957): glycine cleavage system H protein, mitochondrial [K02437]

[Modules complete in this genome]
  Methionine degradation (M00035)
  C1-unit interconversion, eukaryotes (M00141)
  Cysteine biosynthesis, homocysteine + serine => cysteine (M00338)
  Betaine biosynthesis, choline => betaine (M00555)
  Glycine cleavage system (M00621)
  Betaine metabolism, animals, betaine => glycine (M00974)
